Glycogen biosynthesis in Chitinophaga fulva

Class: Glycan biosynthesis. Proteins placed by automatic annotation (unreviewed entries).

Member: starch synthase (EC 2.4.1.21). Genes: glgA (HHL17_24990, A0A848GPP8)
  [(1->4)-alpha-D-glucosyl](n) + ADP-alpha-D-glucose = [(1->4)-alpha-D-glucosyl](n+1) + ADP + H(+) [RHEA:18189]
Other members. Genes: glgB (HHL17_14080, A0A848GL06)
